# Oxidative phosphorylation - Puccinia striiformis f. sp. tritici (wheat yellow rust fungus)
KEGG pathway pstr00190
Organism: Puccinia striiformis f. sp. tritici (wheat yellow rust fungus) (Eukaryotes > Fungi > Basidiomycetes > Pucciniomycetes)
Projected from a reference pathway through KEGG orthologs, so not all of it need apply to this organism.
Class: Metabolism > Energy metabolism

Reactions
* Succinate + Quinone => Fumarate + Hydroquinone. Quinone + Succinate <=> Hydroquinone + Fumarate (R02164, EC 1.3.5.1). Catalysed by succinate dehydrogenase (ubiquinone) flavoprotein subunit: Pst134EA_002550; succinate dehydrogenase (ubiquinone) iron-sulfur subunit: Pst134EA_000043; succinate dehydrogenase (ubiquinone) cytochrome b560 subunit: Pst134EA_019065, Pst134EA_032255, Pst134EA_032359; succinate dehydrogenase (ubiquinone) membrane anchor subunit: Pst134EA_005128.
* Ubiquinone + NADH + H+ => Ubiquinol + NAD+. Ubiquinone + NADH + H+ + 4 H+ <=> Ubiquinol + NAD+ + 4 H+ (R11945, EC 7.1.1.2). Catalysed by NADH-ubiquinone oxidoreductase chain 1: nad1 (EFH26_mgp13); NADH-ubiquinone oxidoreductase chain 2: nad2 (EFH26_mgp09); NADH-ubiquinone oxidoreductase chain 3: nad3 (EFH26_mgp08); NADH-ubiquinone oxidoreductase chain 4: nad4 (EFH26_mgp03); NADH-ubiquinone oxidoreductase chain 4L: nad4L (EFH26_mgp12); NADH-ubiquinone oxidoreductase chain 5: nad5 (EFH26_mgp11); NADH-ubiquinone oxidoreductase chain 6: nad6 (EFH26_mgp14); NADH dehydrogenase (ubiquinone) Fe-S protein 1: Pst134EA_009086, Pst134EA_028137, Pst134EA_031665; NADH dehydrogenase (ubiquinone) Fe-S protein 2: Pst134EA_000515, Pst134EA_032409; NADH dehydrogenase (ubiquinone) Fe-S protein 3: Pst134EA_029025; NADH dehydrogenase (ubiquinone) Fe-S protein 7: Pst134EA_000621; NADH dehydrogenase (ubiquinone) Fe-S protein 8: Pst134EA_009584; NADH dehydrogenase (ubiquinone) flavoprotein 1: Pst134EA_006760; NADH dehydrogenase (ubiquinone) flavoprotein 2: Pst134EA_013318, Pst134EA_013350.
* Ubiquinone + Succinate <=> Ubiquinol + Fumarate (R13223, EC 1.3.5.1). Catalysed by succinate dehydrogenase (ubiquinone) flavoprotein subunit: Pst134EA_002550; succinate dehydrogenase (ubiquinone) iron-sulfur subunit: Pst134EA_000043.

Other genes on the map
* Pst134EA_009576: hypothetical protein [K03937]
* Pst134EA_022931: hypothetical protein [K03938]
* Pst134EA_007553: hypothetical protein [K03939]
* Pst134EA_030256: hypothetical protein [K03946]
* Pst134EA_020916: hypothetical protein [K03948]
* Pst134EA_029405: hypothetical protein [K03948]
* Pst134EA_007759: hypothetical protein [K03949]
* Pst134EA_007760: hypothetical protein [K03949]
* Pst134EA_017168: hypothetical protein [K03950]
* Pst134EA_009140: hypothetical protein [K03952]
* Pst134EA_003213: hypothetical protein [K03953]
* Pst134EA_007670: hypothetical protein [K03955]
* Pst134EA_019064: hypothetical protein [K11352]
* Pst134EA_032256: uncharacterized protein [K11352]
* Pst134EA_032358: uncharacterized protein [K11352]
* Pst134EA_005511: hypothetical protein [K11353]
* Pst134EA_005517: hypothetical protein [K11353]
* Pst134EA_011422: hypothetical protein [K03959]
* Pst134EA_027968: hypothetical protein [K03963]
* Pst134EA_027994: hypothetical protein [K03964]
* Pst134EA_026667: hypothetical protein [K03965]
* Pst134EA_027963: hypothetical protein [K03885; EC 1.6.5.9]
* Pst134EA_028963: hypothetical protein [K03885; EC 1.6.5.9]
* Pst134EA_021478: hypothetical protein [K00411; EC 7.1.1.8]
* cob (EFH26_mgp02): cytochrome b [K00412]
* Pst134EA_025903: hypothetical protein [K00413]
* Pst134EA_000338: hypothetical protein [K00415]
* Pst134EA_032312: uncharacterized protein [K00415]
* Pst134EA_002412: hypothetical protein [K00416]
* Pst134EA_013012: hypothetical protein [K00417]
* Pst134EA_028144: hypothetical protein [K00418]
* Pst134EA_030217: hypothetical protein [K00419]
* Pst134EA_002952: hypothetical protein [K02257; EC 2.5.1.141]
* cox3 (EFH26_mgp04): cytochrome c oxidase subunit 3 [K02262]
* cox2 (EFH26_mgp05): cytochrome c oxidase subunit 2 [K02261]
* Pst134EA_028968: hypothetical protein [K02263]
* Pst134EA_015818: hypothetical protein [K02264]
* Pst134EA_015824: hypothetical protein [K02264]
* Pst134EA_025973: hypothetical protein [K02265]
* Pst134EA_025998: hypothetical protein [K02265]
* Pst134EA_000767: hypothetical protein [K02266]
* Pst134EA_003226: hypothetical protein [K02267]
* Pst134EA_015835: hypothetical protein [K02267]
* Pst134EA_005549: hypothetical protein [K02269]
* Pst134EA_011184: hypothetical protein [K02272]
* Pst134EA_015412: hypothetical protein [K02258]
* Pst134EA_011202: hypothetical protein [K02259; EC 1.17.99.9]
* Pst134EA_007036: hypothetical protein [K02260]
* Pst134EA_005382: hypothetical protein [K02132]
* Pst134EA_017303: hypothetical protein [K02133; EC 7.1.2.2]
* Pst134EA_002431: hypothetical protein [K02136]
* Pst134EA_022673: hypothetical protein [K02134]
* Pst134EA_028933: hypothetical protein [K02135]
* Pst134EA_022756: hypothetical protein [K02137]
* atp6 (EFH26_mgp06): ATP synthase subunit 6 [K02126]
* Pst134EA_004684: hypothetical protein [K02127]
* Pst134EA_032158: uncharacterized protein [K02127]
* atp9 (EFH26_mgp10): ATP synthase subunit 9 [K02128]
* Pst134EA_026999: hypothetical protein [K02138]
* Pst134EA_001088: hypothetical protein [K01549]
* Pst134EA_015304: hypothetical protein [K02139]
* Pst134EA_011861: hypothetical protein [K02140]
* Pst134EA_017833: hypothetical protein [K02141]
* Pst134EA_031720: uncharacterized protein [K02141]
* Pst134EA_022965: hypothetical protein [K02142]
* Pst134EA_022972: hypothetical protein [K02142]
* Pst134EA_013641: hypothetical protein [K02143]
* atp8 (EFH26_mgp07): ATP synthase F0 subunit 8 [K02125]
* Pst134EA_030170: hypothetical protein [K02145; EC 7.1.2.2]
* Pst134EA_031627: uncharacterized protein [K02145; EC 7.1.2.2]
* Pst134EA_020776: hypothetical protein [K02147]
* Pst134EA_008957: hypothetical protein [K02148]
* Pst134EA_026706: hypothetical protein [K02149]
* Pst134EA_026710: hypothetical protein [K02149]
* Pst134EA_024496: hypothetical protein [K02150]
* Pst134EA_009821: hypothetical protein [K02151]
* Pst134EA_024576: hypothetical protein [K02152]
* Pst134EA_024581: hypothetical protein [K02152]
* Pst134EA_024584: hypothetical protein [K02152]
* Pst134EA_022853: hypothetical protein [K02144]
* Pst134EA_013439: hypothetical protein [K02154]
* Pst134EA_002993: hypothetical protein [K02155]
* Pst134EA_009915: hypothetical protein [K02155]
* Pst134EA_000720: hypothetical protein [K03661]
* Pst134EA_003298: hypothetical protein [K02146]
* Pst134EA_021002: hypothetical protein [K02153]
* Pst134EA_005122: hypothetical protein [K01535; EC 7.1.2.1]
* Pst134EA_013274: hypothetical protein [K01535; EC 7.1.2.1]
* Pst134EA_013422: hypothetical protein [K01535; EC 7.1.2.1]
* Pst134EA_015091: hypothetical protein [K01535; EC 7.1.2.1]
* Pst134EA_015139: hypothetical protein [K01535; EC 7.1.2.1]
* Pst134EA_015862: hypothetical protein [K01535; EC 7.1.2.1]
* Pst134EA_021083: hypothetical protein [K01535; EC 7.1.2.1]
* Pst134EA_021300: hypothetical protein [K01535; EC 7.1.2.1]
* Pst134EA_023076: hypothetical protein [K01535; EC 7.1.2.1]
* Pst134EA_027933: hypothetical protein [K01535; EC 7.1.2.1]
* Pst134EA_032860: uncharacterized protein [K01535; EC 7.1.2.1]
* Pst134EA_033017: uncharacterized protein [K01535; EC 7.1.2.1]
* Pst134EA_015557: hypothetical protein [K01507; EC 3.6.1.1]

Modules complete in this genome
* NADH:ubiquinone oxidoreductase, mitochondria (M00142)
* NADH dehydrogenase (ubiquinone) Fe-S protein/flavoprotein complex, mitochondria (M00143)
* Succinate dehydrogenase (ubiquinone) (M00148)
* Cytochrome bc1 complex respiratory unit (M00151)
* F-type ATPase, eukaryotes (M00158)
